Organism: Rhodothalassium salexigens DSM 2132. Proteins placed by automatic annotation (unreviewed entries).

Sub-pathway: XMP from IMP
Step 1 of 1: IMP dehydrogenase (EC 1.1.1.205). Genes: guaB (EV659_101430, A0A4R2PWA1)
  IMP + NAD(+) + H2O = XMP + NADH + H(+) [RHEA:11708]

Pathway: XMP biosynthesis via de novo pathway (purine metabolism) in Rhodothalassium salexigens DSM 2132.
